Glyoxylate cycle in Actinokineospora alba

Class: Carbohydrate metabolism. Proteins placed by automatic annotation (unreviewed entries).

Sub-pathway: (S)-malate from isocitrate
Step 2 of 2: malate synthase (EC 2.3.3.9). Genes: SAMN05192558_101606 (A0A1H0G0K1), SAMN05192558_102396 (A0A1H0I4V8)
  glyoxylate + acetyl-CoA + H2O = (S)-malate + CoA + H(+) [RHEA:18181]
